A KEGG organism pathway
Organism: Astur gentilis (Northern goshawk) (Eukaryotes > Animals > Birds > Accipitriformes)
Projected from a reference pathway through KEGG orthologs, so not all of it need apply to this organism.

## Reaction sequence 1
Step 1: L-Glutamate => 4-Aminobutanoate. L-Glutamate <=> 4-Aminobutanoate + CO2 (R00261, EC 4.1.1.15). Catalysed by glutamate decarboxylase: GAD1 (126041818), GAD2 (126037675).
Step 2: 4-Aminobutanoate <=> Succinate semialdehyde. 4-Aminobutanoate + 2-Oxoglutarate <=> Succinate semialdehyde + L-Glutamate (R01648, EC 2.6.1.19). Catalysed by 4-aminobutyrate aminotransferase / (S)-3-amino-2-methylpropionate transaminase: ABAT (126034152).
Step 3: Succinate semialdehyde => Succinate. Succinate semialdehyde + NAD+ + H2O <=> Succinate + NADH + H+ (R00713, EC 1.2.1.24). Catalysed by succinate-semialdehyde dehydrogenase: ALDH5A1 (126048543).

## Further reactions
L-Glutamate <=> Ammonia + 2-Oxoglutarate. L-Glutamate + NAD+ + H2O <=> 2-Oxoglutarate + Ammonia + NADH + H+ (R00243, EC 1.4.1.3). Catalysed by glutamate dehydrogenase (NAD(P)+): GLUD1 (126042653), 126051008.
L-Glutamate <=> Ammonia + 2-Oxoglutarate. L-Glutamate + NADP+ + H2O <=> 2-Oxoglutarate + Ammonia + NADPH + H+ (R00248, EC 1.4.1.3). Catalysed by glutamate dehydrogenase (NAD(P)+): GLUD1, 126051008.
L-Glutamate => L-Glutamine. ATP + L-Glutamate + Ammonia <=> ADP + Orthophosphate + L-Glutamine (R00253, EC 6.3.1.2). Catalysed by glutamine synthetase: GLUL (126041550), 126052322.
L-Glutamine => Ammonia + L-Glutamate. L-Glutamine + H2O <=> L-Glutamate + Ammonia (R00256, EC 3.5.1.2, 6.3.5.5). Catalysed by glutaminase: GLS (126042757); carbamoyl-phosphate synthase / aspartate carbamoyltransferase / dihydroorotase: CAD (126046342).
Ammonia => Carbamoyl phosphate. 2 ATP + Ammonia + CO2 + H2O <=> 2 ADP + Orthophosphate + Carbamoyl phosphate (R00149, EC 6.3.4.16). Catalysed by carbamoyl-phosphate synthase (ammonia): CPS1 (126039478).
L-Glutamine => Carbamoyl phosphate. 2 ATP + L-Glutamine + HCO3- + H2O <=> 2 ADP + Orthophosphate + L-Glutamate + Carbamoyl phosphate (R00575, EC 6.3.5.5). Catalysed by carbamoyl-phosphate synthase / aspartate carbamoyltransferase / dihydroorotase: CAD.
2-Oxoglutaramate => 2-Oxoglutarate. 2-Oxoglutaramate + H2O <=> 2-Oxoglutarate + Ammonia (R00269, EC 3.5.1.3). Catalysed by omega-amidase: NIT2 (126048926).
L-Glutamine => D-Glucosamine 6-phosphate. L-Glutamine + D-Fructose 6-phosphate <=> L-Glutamate + D-Glucosamine 6-phosphate (R00768, EC 2.6.1.16). Catalysed by glutamine---fructose-6-phosphate transaminase (isomerizing): GFPT2 (126051064), GFPT1 (126051398).
L-Glutamine => 5-Phosphoribosylamine. 5-Phosphoribosylamine + Diphosphate + L-Glutamate <=> L-Glutamine + 5-Phospho-alpha-D-ribose 1-diphosphate + H2O (R01072, EC 2.4.2.14). Catalysed by amidophosphoribosyltransferase: PPAT (126035564).
(S)-1-Pyrroline-5-carboxylate <=> L-Glutamate. (S)-1-Pyrroline-5-carboxylate + NAD+ + 2 H2O <=> L-Glutamate + NADH + H+ (R00707, EC 1.2.1.88). Catalysed by 1-pyrroline-5-carboxylate dehydrogenase: ALDH4A1 (126042358).
(S)-1-Pyrroline-5-carboxylate <=> L-Glutamate. (S)-1-Pyrroline-5-carboxylate + NADP+ + 2 H2O <=> L-Glutamate + NADPH + H+ (R00708, EC 1.2.1.88). Catalysed by 1-pyrroline-5-carboxylate dehydrogenase: ALDH4A1.
Citrate => beta-Citryl-L-glutamate. ATP + Citrate + L-Glutamate <=> ADP + Orthophosphate + beta-Citryl-L-glutamate (R10677, EC 6.3.1.17). Catalysed by beta-citrylglutamate/N-acetylaspartylglutamate synthase: RIMKLB (126047837).
L-Alanine <=> Pyruvate. L-Alanine + 2-Oxoglutarate <=> Pyruvate + L-Glutamate (R00258, EC 2.6.1.2). Catalysed by alanine transaminase: 126049344, GPT2 (126040600), 126048191.
L-Alanine => Pyruvate. L-Alanine + Glyoxylate <=> Pyruvate + Glycine (R00369, EC 2.6.1.44). Catalysed by alanine-glyoxylate transaminase / (R)-3-amino-2-methylpropionate-pyruvate transaminase: AGXT2 (126036528); alanine-glyoxylate transaminase / serine-glyoxylate transaminase / serine-pyruvate transaminase: AGXT (126039527).
2-Oxosuccinamate => Oxaloacetate. 2-Oxosuccinamate + H2O <=> Oxaloacetate + Ammonia (R00348, EC 3.5.1.3). Catalysed by omega-amidase: NIT2.
L-Aspartate <=> Oxaloacetate. L-Aspartate + 2-Oxoglutarate <=> Oxaloacetate + L-Glutamate (R00355, EC 2.6.1.1). Catalysed by aspartate aminotransferase, cytoplasmic: GOT1 (126043036); aspartate aminotransferase, mitochondrial: GOT2 (126040903).
L-Aspartate => Oxaloacetate. L-Aspartate + H2O + Oxygen <=> Oxaloacetate + Ammonia + Hydrogen peroxide (R00357, EC 1.4.3.2). Catalysed by L-amino-acid oxidase: IL4I1 (126034931).
D-Aspartate => Oxaloacetate. D-Aspartate + H2O + Oxygen <=> Oxaloacetate + Ammonia + Hydrogen peroxide (R00359, EC 1.4.3.1). Catalysed by D-aspartate oxidase: DDO (126046191).
L-Asparagine => L-Aspartate. L-Asparagine + H2O <=> L-Aspartate + Ammonia (R00485, EC 3.5.1.1). Catalysed by L-asparaginase / beta-aspartyl-peptidase: ASRGL1 (126046092).
L-Aspartate => N-Acetyl-L-aspartate. Acetyl-CoA + L-Aspartate <=> CoA + N-Acetyl-L-aspartate (R00487, EC 2.3.1.17). Catalysed by aspartate N-acetyltransferase: ASPNAT (126053163).
N-Acetyl-L-aspartate => L-Aspartate. N-Acetyl-L-aspartate + H2O <=> Acetate + L-Aspartate (R00488, EC 3.5.1.15). Catalysed by aspartoacylase: ASPA (126039670).
L-Aspartate <=> L-Asparagine. ATP + L-Aspartate + L-Glutamine + H2O <=> AMP + Diphosphate + L-Asparagine + L-Glutamate (R00578, EC 6.3.5.4). Catalysed by asparagine synthase (glutamine-hydrolysing): ASNS (126037847).
L-Aspartate => N6-(1,2-Dicarboxyethyl)-AMP. GTP + IMP + L-Aspartate <=> GDP + Orthophosphate + N6-(1,2-Dicarboxyethyl)-AMP (R01135, EC 6.3.4.4). Catalysed by adenylosuccinate synthase: ADSS1 (126050517), ADSS2 (126051580).
N6-(1,2-Dicarboxyethyl)-AMP => Fumarate. N6-(1,2-Dicarboxyethyl)-AMP <=> Fumarate + AMP (R01083, EC 4.3.2.2). Catalysed by adenylosuccinate lyase: ADSL (126047821).
L-Aspartate => N-Carbamoyl-L-aspartate. Carbamoyl phosphate + L-Aspartate <=> Orthophosphate + N-Carbamoyl-L-aspartate (R01397, EC 2.1.3.2). Catalysed by carbamoyl-phosphate synthase / aspartate carbamoyltransferase / dihydroorotase: CAD.
L-Aspartate => N-(L-Arginino)succinate. ATP + L-Citrulline + L-Aspartate <=> AMP + Diphosphate + N-(L-Arginino)succinate (R01954, EC 6.3.4.5). Catalysed by argininosuccinate synthase: ASS1 (126052323).
N-(L-Arginino)succinate => Fumarate. N-(L-Arginino)succinate <=> Fumarate + L-Arginine (R01086, EC 4.3.2.1). Catalysed by argininosuccinate lyase: 126039123.
N-Acetyl-L-aspartate => N-Acetylaspartylglutamate. ATP + N-Acetyl-L-aspartate + L-Glutamate <=> ADP + Orthophosphate + N-Acetylaspartylglutamate (R10678, EC 6.3.2.41). Catalysed by beta-citrylglutamate/N-acetylaspartylglutamate synthase: RIMKLB.
N-Acetylaspartylglutamate => N-Acetyl-L-aspartate. N-Acetylaspartylglutamate + H2O <=> N-Acetyl-L-aspartate + L-Glutamate (R10687, EC 3.4.17.21). Catalysed by glutamate carboxypeptidase II (folate hydrolase 1): 126048432.
N-Acetylaspartylglutamylglutamate => N-Acetylaspartylglutamate. N-Acetylaspartylglutamylglutamate + H2O <=> N-Acetylaspartylglutamate + L-Glutamate (R10688, EC 3.4.17.21). Catalysed by glutamate carboxypeptidase II (folate hydrolase 1): 126048432.

## Compounds on the reference map, across all species
Ammonia; Pyruvate; L-Glutamate; 2-Oxoglutarate; Oxaloacetate; L-Alanine; Succinate; L-Aspartate; L-Glutamine; Fumarate; L-Asparagine; Citrate; Carbamoyl phosphate; Succinate semialdehyde; 4-Aminobutanoate; D-Glucosamine 6-phosphate; D-Aspartate; N-Carbamoyl-L-aspartate; 2-Oxoglutaramate; N-Acetyl-L-aspartate; 2-Oxosuccinamate; 5-Phosphoribosylamine; N-(L-Arginino)succinate; N6-(1,2-Dicarboxyethyl)-AMP; (S)-1-Pyrroline-5-carboxylate; N-Acetylaspartylglutamate; beta-Citryl-L-glutamate; N-Acetylaspartylglutamylglutamate

The pathway described above: Alanine, aspartate and glutamate metabolism - Astur gentilis (Northern goshawk)
KEGG pathway agen00250
Class: Metabolism > Amino acid metabolism

## Modules complete in this genome
GABA (gamma-Aminobutyrate) shunt (M00027)

## Related pathways
Glycolysis / Gluconeogenesis; Citrate cycle (TCA cycle); Arginine biosynthesis; Purine metabolism; Pyrimidine metabolism; Glycine, serine and threonine metabolism; Arginine and proline metabolism; Histidine metabolism; beta-Alanine metabolism; D-Amino acid metabolism; Glutathione metabolism; Amino sugar and nucleotide sugar metabolism; Pyruvate metabolism; Glyoxylate and dicarboxylate metabolism; Butanoate metabolism; Nicotinate and nicotinamide metabolism; Pantothenate and CoA biosynthesis; Porphyrin metabolism; Nitrogen metabolism
